Organism: Rattus norvegicus (translated from human by orthology)

Regulation collected from pathway and interaction resources:
1. Myc (Myc proto-oncogene protein) activates [this gene product] [SPIKE; PMID 17093053]
2. A0A0G2JSI8 regulates transcription of [this gene product] [HTRIdb; PMID 20610535]
3. Atf4 (Cyclic AMP-dependent transcription factor ATF-4) induces transcription of [this gene product] [SIGNOR; PMID 33384352]
4. Creb1 (Cyclic AMP-responsive element-binding protein 1) induces transcription of [this gene product] [IntAct; PMID 24315104]
5. E2f4 regulates transcription of [this gene product] [HTRIdb; PMID 17531812]
6. Ncor1 induces transcription of [this gene product] [IntAct; PMID 24315104]
7. Qrich1 induces transcription of [this gene product] [SIGNOR; PMID 33384352]

Target: Wars2
Identifier: F1M8H2